# Coenzyme metabolism > tetrahydrofolate metabolism > p-aminobenzoate biosynthesis > aminodeoxychorismate synthase

Organism: Citrus clementina
Source: MapMan bin assignment (PLAZA 5.0)

Genes assigned to this bin (1):
- LOC18044949 (aminodeoxychorismate synthase, chloroplastic)

Identifier: 7.5.1.1
Parent bin: Coenzyme metabolism > tetrahydrofolate metabolism > p-aminobenzoate biosynthesis
